Vesicle trafficking > post-Golgi trafficking > clathrin coated vesicle (CCV) machinery > CCV accessory factor activities > adaptor protein (ECA1/2)
Setaria viridis, MapMan bin assignment (PLAZA 5.0)

Identifier: 22.3.1.8.2
Parent bin: Vesicle trafficking > post-Golgi trafficking > clathrin coated vesicle (CCV) machinery > CCV accessory factor activities

Genes assigned to this bin (5):
LOC117848782 LOC117849834 LOC117852721 LOC117853269 LOC117854983
